Organism: Rattus norvegicus (translated from human by orthology)
Evidence: text mining, prediction, high-throughput screens or automatic expansion of pathway diagrams; not curated as such by hand

Text-mined or predicted regulation:
Hgf (Hepatocyte growth factor) acts on [this gene product] [BEL-Large-Corpus; PMID 15713673]
A0A8I5ZMQ8 regulates transcription of [this gene product] [PAZAR, DoRothEA confidence D; PMID 21795385]
Ets1 regulates transcription of [this gene product] [PAZAR, DoRothEA confidence D; PMID 20019798]
Hnf4a regulates transcription of [this gene product] [PAZAR, DoRothEA confidence D; PMID 21646355]
Mitf regulates transcription of [this gene product] [PAZAR, DoRothEA confidence D; PMID 21258399]
Transcription factors without a cited paper, each regulates transcription of [this gene product]: A0A8I5ZW83, A0A8I6AMA1, A6HL66, A6JXS1, Bcl6, Esrra, Grhl2, Hsf1, Kdm5b, Klf6, Maf, Mnt, Myod1, Nr2f1, Pgr, Prdm14, Snai2, Znf750 [ReMap, DoRothEA confidence D]; Egr1, Foxa1, Gata3 [PAZAR, DoRothEA confidence D]; Esr1, Tfap2c, Zfp263 [PAZAR, ReMap, DoRothEA confidence B]; Fosl2, Foxo1 [ARACNe-GTEx, ReMap, DoRothEA confidence C]

Target: A0A0G2K863
Identifier: A0A0G2K863